Caprolactam degradation - Streptomyces caniscabiei
KEGG pathway scae00930
Organism: Streptomyces caniscabiei (Prokaryotes > Bacteria > Actinomycetota > Streptomyces)
Derived from the reference map by orthology, which does not show that the pathway is active here.
Class: Metabolism > Xenobiotics biodegradation and metabolism

[Reactions]
  epsilon-Caprolactone => 6-Hydroxyhexanoic acid. epsilon-Caprolactone + H2O <=> 6-Hydroxyhexanoic acid (R03751, EC 3.1.1.83). Catalysed by epsilon-lactone hydrolase: IHE65_45115.
  Adipate semialdehyde => Adipate. Adipate semialdehyde + NADP+ + H2O <=> Adipate + NADPH + H+ (R05099, EC 1.2.1.4). Catalysed by NADP-dependent aldehyde dehydrogenase: IHE65_34760.
  5-Carboxy-2-pentenoyl-CoA => (3S)-3-Hydroxyadipyl-CoA. 5-Carboxy-2-pentenoyl-CoA + H2O <=> (3S)-3-Hydroxyadipyl-CoA (R06942, EC 4.2.1.17). Catalysed by enoyl-CoA hydratase: IHE65_13070; 3-hydroxyacyl-CoA dehydrogenase / enoyl-CoA hydratase / 3-hydroxybutyryl-CoA epimerase: IHE65_05865.
  (3S)-3-Hydroxyadipyl-CoA => 3-Oxoadipyl-CoA. (3S)-3-Hydroxyadipyl-CoA + NAD+ <=> 3-Oxoadipyl-CoA + NADH + H+ (R06941, EC 1.1.1.35). Catalysed by 3-hydroxyacyl-CoA dehydrogenase / enoyl-CoA hydratase / 3-hydroxybutyryl-CoA epimerase: IHE65_05865.
